# Oxidative phosphorylation - Ignavibacterium album
KEGG pathway ial00190
Organism: Ignavibacterium album (Prokaryotes > Bacteria > Ignavibacteriota > Ignavibacterium)
Projected from a reference pathway through KEGG orthologs, so not all of it need apply to this organism.
Class: Metabolism > Energy metabolism

Reactions
  Succinate + Quinone => Fumarate + Hydroquinone. Quinone + Succinate <=> Hydroquinone + Fumarate (R02164, EC 1.3.5.1). Catalysed by succinate dehydrogenase flavoprotein subunit: sdhA (IALB_2298); succinate dehydrogenase iron-sulfur subunit: sdhB (IALB_2297); succinate dehydrogenase cytochrome b subunit: sdhC (IALB_2299).
  Ubiquinone + NADH + H+ => Ubiquinol + NAD+. Ubiquinone + NADH + H+ + 4 H+ <=> Ubiquinol + NAD+ + 4 H+ (R11945, EC 7.1.1.2). Catalysed by NADH-quinone oxidoreductase subunit A: nuoA (IALB_1622), nuoA (IALB_2124); NADH-quinone oxidoreductase subunit B: nuoB (IALB_1623), nuoB (IALB_2123); NADH-quinone oxidoreductase subunit C: nuoC (IALB_1624), nuoC (IALB_2122); NADH-quinone oxidoreductase subunit D: nuoD (IALB_1625), nuoD (IALB_2121); NADH-quinone oxidoreductase subunit E: hydC (IALB_0529); NADH-quinone oxidoreductase subunit F: hydB (IALB_0530), nuoF (IALB_2118); NADH-quinone oxidoreductase subunit G: nuoG (IALB_0893); NADH-quinone oxidoreductase subunit H: nuoH (IALB_0894), nuoH (IALB_1626); NADH-quinone oxidoreductase subunit I: nuoI (IALB_0895); NADH-quinone oxidoreductase subunit J: nuoJ (IALB_1628), nuoJ (IALB_1871); NADH-quinone oxidoreductase subunit K: nuoK (IALB_1629), nuoK (IALB_1870); NADH-quinone oxidoreductase subunit L: nuoL (IALB_1630), nuoL (IALB_1869); NADH-quinone oxidoreductase subunit M: nuoM (IALB_1631), nuoM (IALB_1868); NADH-quinone oxidoreductase subunit N: nuoN (IALB_1632), nuoN (IALB_1867).

Other genes on the map
  ndh (IALB_1765): NADH dehydrogenase [K03885; EC 1.6.5.9]
  cyoE (IALB_1398): Protoheme IX farnesyltransferase [K02257; EC 2.5.1.141]
  coxD (IALB_1396): Cytochrome c oxidase subunit IV [K02277; EC 7.1.1.9]
  coxC (IALB_1395): Cytochrome c oxidase subunit III [K02276; EC 7.1.1.9]
  coxA (IALB_1394): Cytochrome c oxidase subunit I [K02274; EC 7.1.1.9]
  coxB (IALB_1397): Cytochrome c oxidase subunit II [K02275; EC 7.1.1.9]
  ccoN (IALB_0721): cbb3-type cytochrome c oxidase subunit I [K15862; EC 7.1.1.9]
  IALB_0723: cbb3-type cytochrome c oxidase subunit III [K00406]
  cydA (IALB_0420): Cytochrome bd-I oxidase subunit I [K00425; EC 7.1.1.7]
  cydA (IALB_1098): Cytochrome bd-I oxidase subunit I [K00425; EC 7.1.1.7]
  cydB (IALB_0421): Cytochrome bd-I oxidase subunit II [K00426; EC 7.1.1.7]
  cydB (IALB_1099): Cytochrome bd-I oxidase subunit II [K00426; EC 7.1.1.7]
  IALB_1399: Cytochrome c class I [K08738]
  atpA (IALB_0772): F0F1-type ATP synthase subunit alpha [K02111; EC 7.1.2.2, 7.2.2.1]
  atpD (IALB_1640): F0F1-type ATP synthase subunit beta [K02112; EC 7.1.2.2, 7.2.2.1]
  atpG (IALB_0773): F0F1-type ATP synthase subunit gamma [K02115]
  atpH (IALB_0771): F0F1-type ATP synthase subunit delta [K02113]
  atpC (IALB_1639): F0F1-type ATP synthase subunit epsilon [K02114]
  atpB (IALB_0768): F0F1-type ATP synthase subunit a [K02108]
  atpF (IALB_0770): F0F1-type ATP synthase subunit b [K02109]
  IALB_0769: ATP synthase F0 subunit C [K02110]
  IALB_0171: Cation transport ATPase [K01535; EC 7.1.2.1]
  ppk (IALB_0661): Polyphosphate kinase [K00937; EC 2.7.4.1]

Modules complete in this genome
  NADH:quinone oxidoreductase, prokaryotes (M00144)
  Cytochrome c oxidase, prokaryotes (M00155)
  F-type ATPase, prokaryotes and chloroplasts (M00157)
